chitin degradation III (carnivorous plants)

Organism: Cicer arietinum ICC4958
Source: Carietinum_icc4958Cyc enzyme list, placed on PMN pathways by enzyme name (computationally predicted pathway/genome database)

Identifier: PWY-6814
Pathway class: Chitin Degradation
Evidence in the reference record: computational

Summary (from the reference record of this pathway):
A few plants have specialized their physiology to consume and digest insects as a source of nutrients [PMID 20009546]. There are several species of such carnivorous plants, Nepenthes popularly known as the pitcher plant is one such plant. The pitchers are specialized morphological adaptations geared to trap, retain and digest insects [PMID 21135573]. The pitcher contains fluids rich in digestive enzymes and is highly acidic. Studies have shown that, when a prey is trapped, the pH in the picther fluid drops. This is considered a significant step for digestion and absorption of prey-derived nutrients. The lowering of pH or acidification is brought about by proton-pumps. In this study [PMID 11525511], three kinds of pumps were identified which are spatially distributed in the pitchers. Plasma-membrane (PM) H+-ATPase gene, NaPHA3, was considerably higher in the pitchers followed by the putative vacuolar H+-ATPase gene, NaVHA1, or the putative vacuolar H+-pyrophosphatase gene, NaV-HP1. Expression analysis showed that PM H+-ATPase gene, Na-PHA1, was seen in the head cells of digestive glands in the lower part of pitchers, where proton extrusion may occur [PMID 11525511]. Several other enzymes are reported in the pitcher fluids such as beta-D-xylosidase, beta-1,3-glucanase and chitinases. The exact sequence of biochemical digestion of prey is yet to be elucidated, here we have shown a metabolic cluster of reactions that have been characterized so far: a) proton pumps, and b) chitinases from pitchers of Nepenthes [PMID 18183948]. The chitinases are essential for the degradation of the hard chitin exteriors of the insect preys.

Reactions in order:
1. chitin + H2O => 2 chitodextrin (EC 3.2.1.14; 3.2.1.14-RXN)
   enzyme: endochitinase, encoded by Ca_19756, Ca_23972, Ca_00303, Ca_20311, Ca_00953, Ca_07179, Ca_14706, Ca_26131, Ca_27198, Ca_08277, Ca_27884, Ca_03607, Ca_09614, Ca_20532, Ca_10135, Ca_10136, Ca_10137, Ca_04532, Ca_11283, Ca_21944, Ca_21992, Ca_12082, Ca_12112

Genes (23): Ca_19756, Ca_23972, Ca_00303, Ca_20311, Ca_00953, Ca_07179, Ca_14706, Ca_26131, Ca_27198, Ca_08277, Ca_27884, Ca_03607, Ca_09614, Ca_20532, Ca_10135, Ca_10136, Ca_10137, Ca_04532, Ca_11283, Ca_21944, Ca_21992, Ca_12082, Ca_12112
